One subsystem of EMBL GEMs Alicyclobacillus kakegawensis NBRC 103104, a genome-scale metabolic model of Alicyclobacillus kakegawensis NBRC 103104: 6 reactions and 6 genes.
The model file names no subsystems; reactions are grouped by the subsystem or pathway that their identifiers have in BiGG, VMH, KEGG or MetaCyc, so a group may be only a fragment of its pathway.

reaction | equation | compartment | EC | gene rule | PMID
Acetyl CoA C acyltransferase  decanoyl CoA | Acetyl-CoA + Decanoyl CoA <-> 3-Oxododecanoyl-CoA + CoA | cytosol | 2.3.1.16 | WP_067931981.1 | -
Acetyl CoA C acyltransferase  dodecanoyl CoA | Acetyl-CoA + Dodecanoyl CoA n C120CoA <-> 3-Oxotetradecanoyl-CoA + CoA | cytosol | - | WP_067931981.1 | -
Acyl CoA dehydrogenase  2 methylbutnoyl CoA | O2 + 2 2-Methylbutanoyl-CoA -> 2 H2O + 2 Trans-2-Methylbut-2-enoyl-CoA | cytosol | 1.3.99.2 | WP_067931826.1 or WP_067931989.1 or WP_067937005.1 | -
Acyl CoA dehydrogenase  decanoyl CoA | NAD+ + Decanoyl CoA <-> Trans-Dec-2-enoyl-CoA + H+ + NADH | cytosol | 1.1.1, 1.3.99.3 | WP_067930226.1 | -
Acyl CoA dehydrogenase  dodecanoyl CoA | NAD+ + Dodecanoyl CoA n C120CoA <-> H+ + NADH + Trans Dodec 2 enoyl CoA | cytosol | - | WP_067930226.1 | -
3 hydroxyacyl CoA dehydrogenase | NAD+ + 3-Hydroxy-2-methylpropanoate -> H+ + NADH + S Methylmalonate semialdehyde | cytosol | - | WP_067931979.1 | -

Subsystem: Lipids